One subsystem of AGORA2 Pediococcus acidilactici ERR2221382, a genome-scale metabolic model of Pediococcus acidilactici ERR2221382, version 2.01: 18 reactions and 3 genes.
Reactions are grouped by the subsystem they have in other AGORA2 strains.

- L-alanyl-L-aspartate + H2O ⇌ L-alanine + L-aspartate in the cytoplasm. Hydrolysis of L-alanyl-L-aspartate (EC 3.4.11.23), encoded by ERR2221382.contigs.RAST.CDS.665 or ERR2221382.contigs.RAST.CDS.9 or ERR2221382.contigs.RAST.CDS.452.
- L-alanyl-L-glutamine + H2O ⇌ L-alanine + L-glutamine in the cytoplasm. Hydrolysis of L-alanyl-L-glutamine (EC 3.4.11.23), encoded by ERR2221382.contigs.RAST.CDS.452 or ERR2221382.contigs.RAST.CDS.9 or ERR2221382.contigs.RAST.CDS.665.
- L-alanyl-L-glutamate + H2O ⇌ L-alanine + L-glutamate in the cytoplasm. Hydrolysis of L-alanyl-L-glutamate (EC 3.4.11.23), encoded by ERR2221382.contigs.RAST.CDS.9 or ERR2221382.contigs.RAST.CDS.452 or ERR2221382.contigs.RAST.CDS.665.
- L-alanylglycine + H2O ⇌ L-alanine + Glycine in the cytoplasm. Hydrolysis of L-alanylglycine (EC 3.4.11.23), encoded by ERR2221382.contigs.RAST.CDS.665 or ERR2221382.contigs.RAST.CDS.9 or ERR2221382.contigs.RAST.CDS.452.
- L-alanyl-L-histidine + H2O ⇌ L-alanine + L-histidine in the cytoplasm. Hydrolysis of L-alanyl-L-histidine (EC 3.4.11.23), encoded by ERR2221382.contigs.RAST.CDS.452 or ERR2221382.contigs.RAST.CDS.9 or ERR2221382.contigs.RAST.CDS.665.
- L-alanyl-L-leucine + H2O ⇌ L-alanine + L-leucine in the cytoplasm. Hydrolysis of L-alanyl-L-leucine (EC 3.4.11.23), encoded by ERR2221382.contigs.RAST.CDS.665 or ERR2221382.contigs.RAST.CDS.9 or ERR2221382.contigs.RAST.CDS.452.
- L-alanyl-L-threonine + H2O ⇌ L-alanine + L-threonine in the cytoplasm. Hydrolysis of L-alanyl-L-threonine (EC 3.4.11.23), encoded by ERR2221382.contigs.RAST.CDS.665 or ERR2221382.contigs.RAST.CDS.9 or ERR2221382.contigs.RAST.CDS.452.
- H2O + L-methionyl-L-alanine ⇌ L-alanine + L-methionine in the cytoplasm. Hydrolysis of L-methionyl-L-alanine (EC 3.4.11.23), encoded by ERR2221382.contigs.RAST.CDS.452 or ERR2221382.contigs.RAST.CDS.9 or ERR2221382.contigs.RAST.CDS.665.
- Glycyl-L-methionine + H2O ⇌ Glycine + L-methionine in the cytoplasm. Hydrolysis of Glycyl-L-methionine (EC 3.4.11.23), encoded by ERR2221382.contigs.RAST.CDS.9 or ERR2221382.contigs.RAST.CDS.452 or ERR2221382.contigs.RAST.CDS.665.
- Glycyl-L-asparagine + H2O ⇌ L-asparagine + Glycine in the cytoplasm. Hydrolysis of Glycyl-L-asparagine (EC 3.4.11.23), encoded by ERR2221382.contigs.RAST.CDS.9 or ERR2221382.contigs.RAST.CDS.452 or ERR2221382.contigs.RAST.CDS.665.
- Glycyl-L-aspartate + H2O ⇌ L-aspartate + Glycine in the cytoplasm. Hydrolysis of Glycyl-L-aspartate (EC 3.4.11.23), encoded by ERR2221382.contigs.RAST.CDS.665 or ERR2221382.contigs.RAST.CDS.9 or ERR2221382.contigs.RAST.CDS.452.
- Glycyl-L-glutamine + H2O ⇌ L-glutamine + Glycine in the cytoplasm. Hydrolysis of Glycyl-L-glutamine (EC 3.4.11.23), encoded by ERR2221382.contigs.RAST.CDS.665 or ERR2221382.contigs.RAST.CDS.9 or ERR2221382.contigs.RAST.CDS.452.
- Glycyl-L-glutamate + H2O ⇌ L-glutamate + Glycine in the cytoplasm. Hydrolysis of Glycyl-L-glutamate (EC 3.4.11.23), encoded by ERR2221382.contigs.RAST.CDS.9 or ERR2221382.contigs.RAST.CDS.452 or ERR2221382.contigs.RAST.CDS.665.
- Glycylleucine + H2O ⇌ Glycine + L-leucine in the cytoplasm. Hydrolysis of Glycylleucine (EC 3.4.11.2), encoded by ERR2221382.contigs.RAST.CDS.665 or ERR2221382.contigs.RAST.CDS.452 or ERR2221382.contigs.RAST.CDS.9.
- Glycylphenylalanine + H2O ⇌ Glycine + L-phenylalanine in the cytoplasm. Hydrolysis of Glycylphenylalanine (EC 3.4.11.2), encoded by ERR2221382.contigs.RAST.CDS.452 or ERR2221382.contigs.RAST.CDS.9 or ERR2221382.contigs.RAST.CDS.665.
- Glycylproline + H2O ⇌ Glycine + L-proline in the cytoplasm. Hydrolysis of Prolylglycine (EC 3.4.13.18), encoded by ERR2221382.contigs.RAST.CDS.665 or ERR2221382.contigs.RAST.CDS.452 or ERR2221382.contigs.RAST.CDS.9.
- Glycyl-L-tyrosine + H2O ⇌ Glycine + L-tyrosine in the cytoplasm. Hydrolysis of Glycyl-L-tyrosine (EC 3.4.11.23), encoded by ERR2221382.contigs.RAST.CDS.452 or ERR2221382.contigs.RAST.CDS.9 or ERR2221382.contigs.RAST.CDS.665.
- Gly-Cys + H2O → L-cysteine + Glycine in the cytoplasm. Gly-Cys aminopeptidase, encoded by ERR2221382.contigs.RAST.CDS.9 or ERR2221382.contigs.RAST.CDS.452 or ERR2221382.contigs.RAST.CDS.665.

Subsystem: Peptide metabolism